Protein lipoylation via endogenous pathway in Hondaea fermentalgiana

Class: Protein modification. Proteins placed by automatic annotation (unreviewed entries).

Sub-pathway: protein N(6)-(lipoyl)lysine from octanoyl-[acyl-carrier-protein]
Step 2 of 2: lipoyl synthase (EC 2.8.1.8). Genes: FCC1311_109312 (A0A2R5GWK1)
  [[Fe-S] cluster scaffold protein carrying a second [4Fe-4S](2+) cluster] + N(6)-octanoyl-L-lysyl-[protein] + 2 oxidized [2Fe-2S]-[ferredoxin] + 2 S-adenosyl-L-methionine + 4 H(+) = [[Fe-S] cluster scaffold protein] + N(6)-[(R)-dihydrolipoyl]-L-lysyl-[protein] + 4 Fe(3+) + 2 hydrogen sulfide + 2 5'-deoxyadenosine + 2 L-methionine + 2 reduced [2Fe-2S]-[ferredoxin] [RHEA:16585]

Not placed at a step:
Other members. Genes: FCC1311_089902 (A0A2R5GQ79)
